Pyridoxal 5'-phosphate biosynthesis in Nocardioides glacieisoli

Class: Cofactor biosynthesis. Proteins placed by automatic annotation (unreviewed entries).

Member: pyridoxal 5'-phosphate synthase (glutamine hydrolyzing) (EC 4.3.3.6). Genes: pdxS (EUA06_02745, A0A4Q2S599)
  aldehydo-D-ribose 5-phosphate + D-glyceraldehyde 3-phosphate + L-glutamine = pyridoxal 5'-phosphate + L-glutamate + phosphate + 3 H2O + H(+) [RHEA:31507]
Member: pyridoxal 5'-phosphate synthase (glutamine hydrolyzing) (EC 4.3.3.6); glutaminase (EC 3.5.1.2). Genes: pdxT (EUA06_02755, A0A4Q2S4M4)
  aldehydo-D-ribose 5-phosphate + D-glyceraldehyde 3-phosphate + L-glutamine = pyridoxal 5'-phosphate + L-glutamate + phosphate + 3 H2O + H(+) [RHEA:31507]
  L-glutamine + H2O = L-glutamate + NH4(+) [RHEA:15889]
